Organism: Sordaria macrospora k-hell. Proteins placed by automatic annotation (unreviewed entries).

Sub-pathway: CTP from UDP
Step 2 of 2: CTP synthase (glutamine hydrolyzing) (EC 6.3.4.2). Genes: SMAC_06675 (F7VYA9)
  UTP + L-glutamine + ATP + H2O = CTP + L-glutamate + ADP + phosphate + 2 H(+) [RHEA:26426]

Pathway: CTP biosynthesis via de novo pathway (pyrimidine metabolism) in Sordaria macrospora k-hell.
